A KEGG organism pathway
Organism: Phocoena sinus (vaquita) (Eukaryotes > Animals > Mammals > Artiodactyla)
Projected from a reference pathway through KEGG orthologs, so not all of it need apply to this organism.

## Interactions and regulation (reference wiring, genes placed by orthology)
- Key: -> activation, -| inhibition, => induced expression, =| repressed expression, --- binding, -+- dissociation, ..> indirect effect, -/- lost interaction, ... state change.
- HSPB1 -| NFKB1/RELA (indirect effect)
- GNAQ group (GNAQ, GNA11, GNA14, GNA15) -> PLCB1 group (PLCB1, PLCB4, PLCB2, PLCB3) (indirect effect)
- PLCB1 group -> PRKCA/PRKCB/PRKCG via Diacylglycerol
- GNAS/GNAL/116740990 [GNAS] -> ADCY1 (indirect effect)
- IL1B -> IL1R1/IL1R2
- IL1R1/IL1R2 -> NFKB1/RELA (indirect effect)
- the complex of CD14 + TLR2/TLR4 -> NFKB1/RELA (indirect effect)
- ITGB2/ITGAM -> PIK3R1 group (PIK3R1, PIK3R2, PIK3CD, PIK3CB, PIK3CA, 116742613 [PIK3R1_2_3])
- PIK3R1 group -> Hydrogen peroxide (indirect effect)
- 116739564 [PRDX1] group (116739564 [PRDX1], 116741303 [PRDX1], 116741343 [PRDX1], 116745451 [PRDX1], 116747648 [PRDX1]) -| Hydrogen peroxide
- 116739054 [SERPINB] -| 116749160 [CTSG]/116749990 [CTSG]

## Genes
- PIK3CD (116751286): phosphatidylinositol 4,5-bisphosphate 3-kinase catalytic subunit delta isoform isoform X1 [K00922; EC 2.7.1.153]
- PIK3CB (116752953): phosphatidylinositol 4,5-bisphosphate 3-kinase catalytic subunit beta isoform isoform X1 [K00922; EC 2.7.1.153]
- PIK3CA (116752990): phosphatidylinositol 4,5-bisphosphate 3-kinase catalytic subunit alpha isoform [K00922; EC 2.7.1.153]
- 116749160: cathepsin G-like isoform X1 [K01319; EC 3.4.21.20]
- 116749990: cathepsin G-like isoform X1 [K01319; EC 3.4.21.20]
- ARG2 (116748689): arginase-2, mitochondrial [K01476; EC 3.5.3.1]
- ARG1 (116763405): arginase-1 [K01476; EC 3.5.3.1]
- CASP3 (116746660): caspase-3 [K02187; EC 3.4.22.56]
- NFKB1 (116754222): nuclear factor NF-kappa-B p105 subunit isoform X1 [K02580]
- 116742613: phosphoinositide-3-kinase regulatory subunit alpha/beta/delta [K02649]
- PIK3R1 (116750604): phosphatidylinositol 3-kinase regulatory subunit alpha isoform X1 [K02649]
- PIK3R2 (116751944): phosphatidylinositol 3-kinase regulatory subunit beta [K02649]
- PRKCA (116745476): protein kinase C alpha type [K02677; EC 2.7.11.13]
- TNF (116762489): tumor necrosis factor [K03156]
- C8A (116763182): complement component 8 subunit alpha [K03997]
- C8B (116759774): complement component 8 subunit beta [K03998]
- C8G (116755726): complement component 8 subunit gamma [K03999]
- C9 (116751895): complement component 9 [K04000]
- PRKACA (116751566): cAMP-dependent protein kinase catalytic subunit alpha [K04345; EC 2.7.11.11]
- PRKACB (116754197): cAMP-dependent protein kinase catalytic subunit beta isoform X1 [K04345; EC 2.7.11.11]
- IL1R1 (116763886): interleukin-1 receptor type 1 [K04386]
- IL1R2 (116763888): interleukin-1 receptor type 2 isoform X1 [K04387]
- CD14 (116751570): monocyte differentiation antigen CD14 [K04391]
- HSPB1 (116741004): heat shock protein beta-1 [K04455]
- IL1B (116764546): interleukin-1 beta [K04519]
- GNAS (116740988): guanine nucleotide-binding protein G(s) subunit alpha isoforms XLas isoform X1 [K04632]
- 116740990: neuroendocrine secretory protein 55-like [K04632]
- GNAL (116765114): guanine nucleotide-binding protein G(olf) subunit alpha [K04633]
- GNAQ (116755414): guanine nucleotide-binding protein G(q) subunit alpha [K04634]
- GNA11 (116751212): guanine nucleotide-binding protein subunit alpha-11 [K04635]
- GNA14 (116755415): guanine nucleotide-binding protein subunit alpha-14 [K04636]
- GNA15 (116751182): guanine nucleotide-binding protein subunit alpha-15 isoform X1 [K04637]
- IFNG (116760539): interferon gamma [K04687]
- RELA (116758150): transcription factor p65 isoform X1 [K04735]
- IL6 (116759822): interleukin-6 isoform X1 [K05405]
- IL12A (116753024): interleukin-12 subunit alpha isoform X1 [K05406]
- IL12B (116751765): interleukin-12 subunit beta [K05425]
- CSF2 (116751328): granulocyte-macrophage colony-stimulating factor [K05427]
- IL10 (116757459): interleukin-10 [K05443]
- 116753842: C-X-C motif chemokine 1/2/3 [K05505]
- 116754232: C-X-C motif chemokine 1/2/3 [K05505]
- 116754241: C-X-C motif chemokine 1/2/3 [K05505]
- LAMC1 (116750559): laminin subunit gamma-1 isoform X1 [K05635]
- LAMB1 (116759601): laminin subunit beta-1 isoform X1 [K05636]
- LAMA2 (116763252): LOW QUALITY PROTEIN: laminin subunit alpha-2 [K05637]
- LAMA1 (116765008): laminin subunit alpha-1 [K05637]
- ACTN4 (116744528): alpha-actinin-4 isoform X1 [K05699]
- ACTN1 (116748406): alpha-actinin-1 isoform X1 [K05699]
- VCL (116741465): vinculin isoform X1 [K05700]
- FN1 (116756945): fibronectin isoform X1 [K05717]
- PTK2 (116742653): LOW QUALITY PROTEIN: focal adhesion kinase 1 [K05725; EC 2.7.10.2]
- PLCB1 (116740640): LOW QUALITY PROTEIN: 1-phosphatidylinositol 4,5-bisphosphate phosphodiesterase beta-1 [K05858; EC 3.1.4.11]
- PLCB4 (116740954): 1-phosphatidylinositol 4,5-bisphosphate phosphodiesterase beta-4 [K05858; EC 3.1.4.11]
- PLCB2 (116749106): 1-phosphatidylinositol 4,5-bisphosphate phosphodiesterase beta-2 isoform X1 [K05858; EC 3.1.4.11]
- PLCB3 (116758215): 1-phosphatidylinositol 4,5-bisphosphate phosphodiesterase beta-3 [K05858; EC 3.1.4.11]
- COL1A1 (116745191): collagen alpha-1(I) chain isoform X1 [K06236]
- COL1A2 (116759245): collagen alpha-2(I) chain isoform X1 [K06236]
- COL4A2 (116743163): collagen alpha-2(IV) chain [K06237]
- COL4A1 (116743164): collagen alpha-1(IV) chain [K06237]
- COL4A5 (116747864): collagen alpha-5(IV) chain isoform X1 [K06237]
- COL4A6 (116748067): collagen alpha-6(IV) chain isoform X1 [K06237]
- COL4A4 (116756400): collagen alpha-4(IV) chain isoform X1 [K06237]
- COL4A3 (116756805): collagen alpha-3(IV) chain [K06237]
- LAMA5 (116739717): laminin subunit alpha-5 isoform X1 [K06240]
- LAMA3 (116765156): LOW QUALITY PROTEIN: laminin subunit alpha-3 [K06240]
- LAMA4 (116763363): laminin subunit alpha-4 isoform X1 [K06241]
- LAMB2 (116761805): laminin subunit beta-2 isoform X1 [K06243]
- LAMB3 (116741523): laminin subunit beta-3 isoform X1 [K06244]
- LAMC2 (116756094): laminin subunit gamma-2 isoform X1 [K06246]
- LAMC3 (116756082): laminin subunit gamma-3 [K06247]
- CD1B (116744290): T-cell surface glycoprotein CD1 [K06448]
- ITGAM (116740168): LOW QUALITY PROTEIN: integrin alpha-M [K06461]
- ITGB2 (116753324): LOW QUALITY PROTEIN: integrin beta-2 [K06464]
- RAB5A (116753147): ras-related protein Rab-5A isoform X1 [K07887]
- RAB5B (116760342): ras-related protein Rab-5B isoform X1 [K07888]
- RAB5C (116744981): ras-related protein Rab-5C [K07889]
- RAB7A (116761880): ras-related protein Rab-7a [K07897; EC 3.6.5.2]
- RAB7B (116741585): LOW QUALITY PROTEIN: ras-related protein Rab-7b [K07898]
- ADCY1 (116759445): adenylate cyclase type 1 [K08041; EC 4.6.1.1]
- CXCL8 (116754649): interleukin-8 [K10030]
- TLR2 (116754202): toll-like receptor 2 [K10159]
- TLR4 (116755398): toll-like receptor 4 [K10160]
- MUC2 (116758433): mucin-2 [K10955]
- NOS2 (116745263): LOW QUALITY PROTEIN: nitric oxide synthase, inducible [K13241; EC 1.14.13.39]
- 116739564: peroxiredoxin-1-like [K13279; EC 1.11.1.24]
- 116741303: peroxiredoxin-1 [K13279; EC 1.11.1.24]
- 116741343: peroxiredoxin-1-like [K13279; EC 1.11.1.24]
- 116745451: LOW QUALITY PROTEIN: peroxiredoxin-1-like [K13279; EC 1.11.1.24]
- 116747648: LOW QUALITY PROTEIN: peroxiredoxin-1-like [K13279; EC 1.11.1.24]
- TGFB1 (116743550): transforming growth factor beta-1 proprotein isoform X1 [K13375]
- TGFB2 (116747679): transforming growth factor beta-2 proprotein isoform X1 [K13376]
- TGFB3 (116749145): transforming growth factor beta-3 proprotein [K13377]
- 116739054: serpin B3-like [K13963]
- PRKCB (116739537): protein kinase C beta type isoform X1 [K19662; EC 2.7.11.13]
- PRKCG (116743766): protein kinase C gamma type [K19663; EC 2.7.11.13]
- COL3A1 (116757129): collagen alpha-1(III) chain isoform X1 [K19720]

Name of this pathway: Amoebiasis - Phocoena sinus (vaquita)
KEGG pathway psiu05146
Class: Human Diseases > Infectious disease: parasitic

Entamoeba histolytica, an extracellular protozoan parasite is a human pathogen that invades the intestinal epithelium. Infection occurs on ingestion of contaminated water and food. The pathogenesis of amoebiasis begins with parasite attachment and disruption of the intestinal mucus layer, followed by apoptosis of host epithelial cells. Intestinal tissue destruction causes severe dysentery and ulcerations in amoebic colitis. Several amoebic proteins such as lectins, cysteine proteineases, and amoebapores are associated with the invasion process. The parasite can cause extraintestinal infection like amoebic liver abscess by evading immune response.
